Organism: Oryza brachyantha

Inferred computationally, by protein orthology, from the curated rice pathway; names of forms and residue numbers follow that pathway's proteins.

Steps:

Step 1. Transcription of OsETR2
Outputs: OB04G12080
Compartment: nucleoplasm

Participating genes (1): OB04G12080

Name of the pathway: Ethylene mediated signaling
Plant Reactome R-OBR-5225756; GO: ethylene-activated signaling pathway (GO:0009873)

Parent pathway: Ethylene biosynthesis and signaling